Pathway: Benzoate degradation - Staphylococcus agnetis
KEGG pathway sagq00362
Organism: Staphylococcus agnetis (Prokaryotes > Bacteria > Bacilli > Staphylococcus)
The steps and any description are KEGG's general ones. This genome's genes are matched to them by orthology.
Class: Metabolism > Xenobiotics biodegradation and metabolism

## Reactions
* Catechol => 2-Hydroxymuconate semialdehyde. Catechol + Oxygen <=> 2-Hydroxymuconate semialdehyde (R00816, EC 1.13.11.2). Catalysed by catechol 2,3-dioxygenase: EP23_00120.
* 2-Hydroxymuconate <=> gamma-Oxalocrotonate (R03966, EC 5.3.2.6). Catalysed by 4-oxalocrotonate tautomerase: EP23_02855.
* 3-Oxoadipyl-CoA => Succinyl-CoA + Acetyl-CoA. Succinyl-CoA + Acetyl-CoA <=> CoA + 3-Oxoadipyl-CoA (R00829, EC 2.3.1.16). Catalysed by acetyl-CoA acyltransferase: EP23_09000.
* 3-Hydroxypimeloyl-CoA => 3-Oxopimeloyl-CoA. 3-Hydroxypimeloyl-CoA + NAD+ <=> 3-Oxopimeloyl-CoA + NADH + H+ (R05305, EC 1.1.1.35). Catalysed by 3-hydroxyacyl-CoA dehydrogenase: EP23_08995.
* 3-Oxopimeloyl-CoA => Glutaryl-CoA. 3-Oxopimeloyl-CoA + CoA <=> Glutaryl-CoA + Acetyl-CoA (R05586, EC 2.3.1.16). Catalysed by acetyl-CoA acyltransferase: EP23_09000.
* Glutaryl-CoA => Crotonoyl-CoA. Glutaryl-CoA + Electron-transferring flavoprotein <=> Crotonoyl-CoA + Reduced electron-transferring flavoprotein + CO2 (R02488, EC 1.3.8.6). Catalysed by glutaryl-CoA dehydrogenase: EP23_08990.
* Acetoacetyl-CoA => Acetyl-CoA. 2 Acetyl-CoA <=> CoA + Acetoacetyl-CoA (R00238, EC 2.3.1.16, 2.3.1.9). Catalysed by acetyl-CoA C-acetyltransferase: EP23_11380; acetyl-CoA acyltransferase: EP23_09000.
* 3-Sulfocatechol => 2-Hydroxymuconate. 3-Sulfocatechol + Oxygen + H2O <=> 2-Hydroxymuconate + Sulfite (R07795, EC 1.13.11.2). Catalysed by catechol 2,3-dioxygenase: EP23_00120.
